NAD metabolism in Cutibacterium acnes PA 12 1 L1
Subsystem of AGORA2 Cutibacterium acnes PA 12 1 L1, a genome-scale metabolic model of Cutibacterium acnes PA 12 1 L1, version 2.01. It holds 13 reactions and 13 genes.

1. NAD Kinase, EC 2.7.1.23
   ATP + NAD+ -> ADP + H+ + NADP+  (cytosol)
   Genes: Cutibacterium_acnes_PA_12_1_L1__.RAST.CDS.1456

2. NAD kinase (dTTP), EC 2.7.1.23
   dTTP + NAD+ -> dTDP + H+ + NADP+  (cytosol)
   Genes: Cutibacterium_acnes_PA_12_1_L1__.RAST.CDS.1456

3. Purine-Nucleoside Phosphorylase, EC 2.4.2.-, 2.4.2.1
   phosphate + N-Ribosylnicotinamide <-> H+ + Nicotinamide + alpha-D-Ribose 1-phosphate  (cytosol)
   Genes: Cutibacterium_acnes_PA_12_1_L1__.RAST.CDS.1769

4. nicotinamidase, EC 3.5.1.19
   H2O + Nicotinamide -> Nicotinate + Ammonium  (cytosol)
   Genes: Cutibacterium_acnes_PA_12_1_L1__.RAST.CDS.1031

5. NAPRTase, EC 2.4.2.11
   H+ + Nicotinate + 5-Phospho-alpha-D-ribose 1-diphosphate -> Nicotinate D-ribonucleotide + Diphosphate  (cytosol)
   Genes: Cutibacterium_acnes_PA_12_1_L1__.RAST.CDS.1726

6. Nicotinate-Nucleotide Adenylyltransferase, EC 2.7.7.1, 2.7.7.18
   ATP + H+ + Nicotinate D-ribonucleotide -> Deamino-NAD+ + Diphosphate  (cytosol)
   Genes: Cutibacterium_acnes_PA_12_1_L1__.RAST.CDS.879

7. NAD synthase (nh3), EC 6.3.1.5, 6.3.5.1
   ATP + Deamino-NAD+ + Ammonium -> AMP + H+ + NAD+ + Diphosphate  (cytosol)
   Genes: Cutibacterium_acnes_PA_12_1_L1__.RAST.CDS.2328

8. NAD Synthase (Glutamine-Hydrolysing), EC 6.3.5.1
   ATP + Deamino-NAD+ + L-glutamine + H2O -> AMP + L-glutamate + H+ + NAD+ + Diphosphate  (cytosol)
   Genes: Cutibacterium_acnes_PA_12_1_L1__.RAST.CDS.2328

9. Nicotinate-nucleotide dimethylbenzimidazole phosphoribosyltransferase, EC 2.4.2.21
   5,6-Dimethylbenzimidazole + Nicotinate D-ribonucleotide -> N1-(5-Phospho-alpha-D-ribosyl)-5,6-dimethylbenzimidazole + H+ + Nicotinate  (cytosol)
   Genes: Cutibacterium_acnes_PA_12_1_L1__.RAST.CDS.458 or Cutibacterium_acnes_PA_12_1_L1__.RAST.CDS.990

10. nucleotide phosphatase, EC 2.4.2.1
   H+ + Nicotinate + alpha-D-Ribose 1-phosphate <-> Nicotinate D-ribonucleoside + phosphate  (cytosol)
   Genes: Cutibacterium_acnes_PA_12_1_L1__.RAST.CDS.1769

11. Nicotinate D-Ribonucleotide Phosphohydrolase, EC 3.1.3.-, 3.1.3.5
   H2O + Nicotinate D-ribonucleotide -> Nicotinate D-ribonucleoside + phosphate  (cytosol)
   Genes: Cutibacterium_acnes_PA_12_1_L1__.RAST.CDS.2139 or Cutibacterium_acnes_PA_12_1_L1__.RAST.CDS.2141 or Cutibacterium_acnes_PA_12_1_L1__.RAST.CDS.2140

12. NAD(P) transhydrogenase (B-specific), EC 1.6.1.1
   NAD+ + NADPH <-> NADH + NADP+  (cytosol)
   Genes: Cutibacterium_acnes_PA_12_1_L1__.RAST.CDS.665 or Cutibacterium_acnes_PA_12_1_L1__.RAST.CDS.666

13. NAD(P) transhydrogenase, EC 1.6.1.1
   2 H+ [extracellular space] + NADH [cytosol] + NADP+ [cytosol] -> 2 H+ [cytosol] + NAD+ [cytosol] + NADPH [cytosol]
   Genes: Cutibacterium_acnes_PA_12_1_L1__.RAST.CDS.665 and Cutibacterium_acnes_PA_12_1_L1__.RAST.CDS.666

Genes: Cutibacterium_acnes_PA_12_1_L1__.RAST.CDS.1456, Cutibacterium_acnes_PA_12_1_L1__.RAST.CDS.2328, Cutibacterium_acnes_PA_12_1_L1__.RAST.CDS.1726, Cutibacterium_acnes_PA_12_1_L1__.RAST.CDS.1031, Cutibacterium_acnes_PA_12_1_L1__.RAST.CDS.879, Cutibacterium_acnes_PA_12_1_L1__.RAST.CDS.458, Cutibacterium_acnes_PA_12_1_L1__.RAST.CDS.990, Cutibacterium_acnes_PA_12_1_L1__.RAST.CDS.1769, Cutibacterium_acnes_PA_12_1_L1__.RAST.CDS.2139, Cutibacterium_acnes_PA_12_1_L1__.RAST.CDS.2141, Cutibacterium_acnes_PA_12_1_L1__.RAST.CDS.2140, Cutibacterium_acnes_PA_12_1_L1__.RAST.CDS.665, Cutibacterium_acnes_PA_12_1_L1__.RAST.CDS.666